M Phase

Organism: Bos taurus
Source: Reactome R-BTA-68886; GO: mitotic M phase (GO:0000087)

Inferred computationally, by protein orthology, from the curated human pathway; names of forms and residue numbers follow that pathway's proteins.

Part of: Cell Cycle, Mitotic
Child pathways:
- Mitotic Prophase (followed by: Mitotic Prometaphase)
- Mitotic Prometaphase (followed by: Mitotic Metaphase and Anaphase)
- Mitotic Metaphase and Anaphase (followed by: cell division)
- cell division

Genes (sub-pathways included) (363): A0A3Q1LJF1, A0A3Q1LPA7, A0A3Q1LT15, A0A3Q1LTC8, A0A3Q1M137, A0A3Q1M3I6, A0A3Q1M4Y4, A0A3Q1M6A8, A0A3Q1M862, A0A3Q1MEU7, A0A3Q1MNB2, A0A3Q1MVG1, A0A3Q1N7K2, A0A3Q1NKE0, A0A3Q1NNB6, A0A452DJK3, AAAS, ACTR1A, ADRM1, AHCTF1, ALMS1, ANAPC1, ANAPC10, ANAPC11, ANAPC15, ANAPC16, ANAPC2, ANAPC4, ANAPC5, ANAPC7, ANKLE2, ARPP19, AURKB, B9D2, BANF1, BIRC5, BUB1, BUB1B, BUB3, CC2D1B, CCNB1, CCNB2, CCP110, CDC16, CDC20, CDC23, CDC26, CDC27, CDCA5, CDCA8, CDK1, CDK5RAP2, CENPC, CENPE, CENPF, CENPH, CENPI, CENPK, CENPL, CENPM, CENPO, CENPP, CENPQ, CENPS, CEP131, CEP135, CEP152, CEP164, CEP250, CEP41, CEP43, CEP63, CEP70, CEP76, CEP78, CETN2, CHMP2A, CHMP2B, CHMP3, CHMP4A, CHMP4B, CHMP4C, CHMP6, CHMP7, CKAP5, CLASP1, CLASP2, CLIP1, CNEP1R1, CPAP, CSNK1D, CSNK1E, CSNK2A1, CSNK2A2, CSNK2B, CTDNEP1, DCTN1, DCTN2, DCTN3, DSN1, DYNC1H1, DYNC1I1, DYNC1LI1, DYNC1LI2, DYNLL1, DYNLL2, E1B7N8, E1B896, E1B975, E1BAA6, E1BDE9, E1BHL3, E1BL10, E1BL49, E1BM22, E1BPK0, EMD, ENSA, ERCC6L, ESPL1, F1MJU1, F1MRN2, F1MTW3, F1MUQ7, F1N6G1, F1N7G9, F2Z4E8, F2Z4G5, F6RPS1, FBXO5, FIRRM, G3MWH4, G3MXG1, G3MXG7, G3MXL0, G3MXT2, G3MXW4, G3MYB1, G3MZR4, G3N011, G3N080, G3N089, G3N0F3, G3N0L9, G3N1G0, G3N1R5, G3N3L9, G3N3P2, G3X687, G5E613, G5E6I9, G5E6T5, GOLGA2, GORASP1, GORASP2, H2AC12, H2AC20, H2AC21, H2AC6, H2AJ, H2AZ2, H2B, H2BC13, H2BC26, H3-3A, H3-4, H4C3, HAUS1, HAUS2, HAUS3, HAUS4, HAUS5, HAUS6, HAUS7, HDAC8, HSP90AA1, INCENP, IST1, KIF20A, KIF2B, KMT5A, KNL1, KNTC1, KPNB1, LBR, LMNA, LMNB1, LOC100141266, LOC100297905, LOC101906134, LOC107131750, LOC115945173, LOC528006, LOC780876, LPIN1, LPIN2, LPIN3, MAD1L1, MAPK1, MAPK3, MAPRE1, MASTL, MAU2, MCPH1, MIS12, MZT1, MZT2B, NCAPD2, NCAPD3, NCAPG, NCAPG2, NCAPH, NCAPH2, NDC1, NDC80, NDE1, NDEL1, NEDD1, NEK2, NEK6, NEK7, NEK9, NIPBL, NME7, NSL1, NUDC, NUF2, NUMA1, NUP107, NUP133, NUP153, NUP155, NUP160, NUP188, NUP205, NUP210, NUP214, NUP35, NUP37, NUP42, NUP43, NUP50, NUP54, NUP58, NUP62, NUP85, NUP88, NUP93, NUP98, ODF2, PAFAH1B1, PCM1, PCNT, PDS5A, PDS5B, PHF8, PLK1, PLK4, PMF1, POM121C, PPP1CC, PPP2CA, PPP2CB, PPP2R1A, PPP2R1B, PPP2R5A, PPP2R5B, PPP2R5C, PPP2R5D, PPP2R5E, PRKACA, PRKAR2B, PRKCB, PSMA1, PSMA2, PSMA3, PSMA4, PSMA5, PSMA6, PSMA7, PSMB1, PSMB2, PSMB3, PSMB4, PSMB5, PSMB6, PSMB7, PSMC1, PSMC2, PSMC3, PSMC4, PSMC5, PSMC6, PSMD1, PSMD11, PSMD12, PSMD13, PSMD14, PSMD2, PSMD3, PSMD6, PSMD7, PSMD8, RAB1B, RAB2A, RAD21, RAE1, RAN, RANBP2, RANGAP1, RB1, RBM39, RCC1, RCC2, RPS27, RPS27A, SDCCAG8, SEC13, SEH1L, SET, SFI1, SGO1, SGO2, SIRT2, SKA1, SMC1A, SMC2, SMC3, SMC4, SPAST, SPC24, SPC25, SPDL1, SSNA1, STAG1, STAG2, TAOK1, TUBA4A, TUBB, TUBB4A, TUBB4B, TUBG1, TUBG2, TUBGCP3, TUBGCP4, TUBGCP5, UBA52, UBB, UBC, UBE2C, UBE2D1, UBE2E1, UBE2I, UBE2S, VPS4A, VRK1, VRK2, WAPL, XPO1, YWHAE, YWHAG, ZW10, ZWILCH